Inorganic Ion Transport and Metabolism in Lysobacter capsici 55
Subsystem of EMBL GEMs Lysobacter capsici 55, a genome-scale metabolic model of Lysobacter capsici 55. It holds 34 reactions and 32 genes.
The model file names no subsystems; reactions are grouped by the subsystem or pathway that their identifiers have in BiGG, VMH, KEGG or MetaCyc, so a group may be only a fragment of its pathway.

1. Arsenate reductase, EC 1.20.4.1
   Arsenate + 2 Reduced glutathione → Arsenite + Oxidized glutathione + H2O  (cytosol)
   Genes: WP_057921416.1

2. Calcium / sodium antiporter (1:1)
   Calcium [cytosol] + Sodium [periplasm] ⇌ Sodium [cytosol] + Calcium [periplasm]
   Genes: WP_057922535.1

3. Chloride transport out via proton antiport (2:1) (periplasm)
   H+ [cytosol] + 2 Chloride [periplasm] → 2 Chloride [cytosol] + H+ [periplasm]

4. Cuprous Oxidase (Cu+1), EC 1.16.3
   4 Cu+ + 4 H+ + O2 → 4 Cu2+ + 2 H2O  (periplasm)
   Genes: WP_057921690.1

5. Copper transport in via permease (no H+)
   Cu2+ [periplasm] → Cu2+ [cytosol]
   Genes: WP_082648719.1

6. Enterochelin transport (secretion periplasm)
   Enterochelin [periplasm] + H+ [periplasm] → H+ [cytosol] + Enterochelin [extracellular space]
   Genes: IEQ11_RS04060 [WP_057920732_1] or WP_057923492.1

7. Magnesium (Mg+2) ABC transporter (ubtake, periplasm), EC 3.6.3.2
   ATP [cytosol] + H2O [cytosol] + Magnesium [periplasm] → ADP [cytosol] + H+ [cytosol] + Magnesium [cytosol] + Phosphate [cytosol]
   Genes: mgtE [WP_036102337_1] or WP_057920393.1 or WP_082648793.1

8. Molybdate transport via ABC system (periplasm), EC 3.6.3.29
   ATP [cytosol] + H2O [cytosol] + Molybdate [periplasm] → ADP [cytosol] + H+ [cytosol] + Molybdate [cytosol] + Phosphate [cytosol]
   Genes: (modB [WP_046655577_1] and WP_057923437.1 and WP_082648317.1) or (IEQ11_RS23585 [WP_036108039_1] and IEQ11_RS23565 [WP_057922941_1] and WP_057922944.1 and WP_057922945.1)

9. Sodium proton antiporter (H:NA is 2) (periplasm)
   Sodium [cytosol] + 2 H+ [periplasm] → 2 H+ [cytosol] + Sodium [periplasm]
   Genes: WP_057922534.1

10. Sodium transport out via proton antiport (cytoplasm to periplasm)
   Sodium [cytosol] + H+ [periplasm] → H+ [cytosol] + Sodium [periplasm]
   Genes: WP_057922137.1 or WP_057923517.1 or WP_082648209.1

11. Ammonia reversible transport (periplasm)
   Ammonium [periplasm] ⇌ Ammonium [cytosol]
   Genes: WP_082648229.1 (can also be spontaneous)

12. Nickle (Ni+2) transport out via proton antiport (periplasm)
   Nickel [cytosol] + H+ [periplasm] → H+ [cytosol] + Nickel [periplasm]
   Genes: WP_057922703.1 or WP_057923276.1

13. O2 transport via diffusion (periplasm)
   O2 [periplasm] ⇌ O2 [cytosol]
   Genes: none (spontaneous)

14. Phosphate reversible transport via symport (periplasm)
   H+ [periplasm] + Phosphate [periplasm] ⇌ H+ [cytosol] + Phosphate [cytosol]
   Genes: WP_057921185.1

15. Phosphate transport via ABC system (uptake, periplasm), EC 3.6.3.27
   ATP [cytosol] + H2O [cytosol] + Phosphate [periplasm] → ADP [cytosol] + H+ [cytosol] + 2 Phosphate [cytosol]
   Genes: pstC [WP_036113863_1] and WP_057921259.1 and WP_057923492.1 and WP_082648414.1

16. Salmochelin S4 Fe III transport via ABC system periplasm
   ATP [cytosol] + H2O [cytosol] + Salmochelin-S4-Fe-III [periplasm] → ADP [cytosol] + H+ [cytosol] + Phosphate [cytosol] + Salmochelin-S4-Fe-III [cytosol]

17. Salmochelin S4 Fe III reduction Fe III unloading
   Reduced FMN + 2 Salmochelin-S4-Fe-III → 2 Fe2+ + FMN + 2 H+ + 2 Salmochelin-S4  (cytosol)

18. Iron (Fe+2) transport out via proton antiport (periplasm)
   Fe2+ [cytosol] + H+ [periplasm] → H+ [cytosol] + Fe2+ [periplasm]
   Genes: WP_057923276.1

19. Iron (II) transport via ABC system (periplasm)
   ATP [cytosol] + H2O [cytosol] + Fe2+ [periplasm] → ADP [cytosol] + Fe2+ [cytosol] + H+ [cytosol] + Phosphate [cytosol]
   Genes: WP_057921889.1

20. Iron (+2) transport in via permease (no H+)
   Fe2+ [periplasm] → Fe2+ [cytosol]
   Genes: WP_082648719.1

21. Ferroxidase, EC 1.16.3.1
   4 Fe2+ + 4 H+ + O2 → 4 Fe3+ + 2 H2O  (periplasm)
   Genes: WP_057921690.1

22. Salmochelin S4 transport secretion periplasm
   H+ [periplasm] + Salmochelin-S4 [periplasm] → H+ [cytosol] + Salmochelin-S4 [extracellular space]

23. Sulfate transport via ABC system (periplasm), EC 3.6.3.25
   ATP [cytosol] + H2O [cytosol] + Sulfate [periplasm] → ADP [cytosol] + H+ [cytosol] + Phosphate [cytosol] + Sulfate [cytosol]
   Genes: (modB [WP_046655577_1] and WP_057923437.1 and WP_082648317.1) or (IEQ11_RS23585 [WP_036108039_1] and IEQ11_RS23565 [WP_057922941_1] and WP_057922944.1 and WP_057922945.1)

24. Thiosulfate transport via ABC system (periplasm), EC 3.6.3.25
   ATP [cytosol] + H2O [cytosol] + Thiosulfate [periplasm] → ADP [cytosol] + H+ [cytosol] + Phosphate [cytosol] + Thiosulfate [cytosol]
   Genes: IEQ11_RS23585 [WP_036108039_1] and IEQ11_RS23565 [WP_057922941_1] and WP_057922944.1 and WP_057922945.1

25. Cadmium (Cd+2) transport out via proton antiport (periplasm)
   Cadmium [cytosol] + H+ [periplasm] → H+ [cytosol] + Cadmium [periplasm]
   Genes: WP_057922703.1 or WP_057923276.1

26. Cadmium (+2) transport in via permease (no H+)
   Cadmium [periplasm] → Cadmium [cytosol]
   Genes: WP_082648719.1

27. Cobalt (Co+2) transport out via proton antiport (periplasm)
   Co2+ [cytosol] + H+ [periplasm] → H+ [cytosol] + Co2+ [periplasm]
   Genes: WP_057922703.1 or WP_057923276.1

28. Cobalt transport in via permease (no H+)
   Co2+ [periplasm] → Co2+ [cytosol]
   Genes: WP_082648719.1

29. Potassium transport in via proton symport (periplasm)
   H+ [periplasm] + Potassium [periplasm] → H+ [cytosol] + Potassium [cytosol]
   Genes: WP_057922418.1

30. Potassium transport out via proton antiport (periplasm)
   Potassium [cytosol] + H+ [periplasm] → H+ [cytosol] + Potassium [periplasm]
   Genes: IEQ11_RS23260 [WP_036113160_1] or WP_046657766.1 or WP_051547836.1 or WP_057922137.1 or WP_082648209.1

31. Manganese (Mn+2) transport out via proton antiport (periplasm)
   Mn2+ [cytosol] + H+ [periplasm] → H+ [cytosol] + Mn2+ [periplasm]
   Genes: WP_057922703.1 or WP_057923276.1

32. Manganese transport in via permease (no H+)
   Mn2+ [periplasm] → Mn2+ [cytosol]
   Genes: WP_082648719.1

33. Zinc (Zn+2) transport out via proton antiport (periplasm)
   Zinc [cytosol] + H+ [periplasm] → H+ [cytosol] + Zinc [periplasm]
   Genes: WP_057922703.1 or WP_057923276.1

34. Zinc transport in via permease (no H+)
   Zinc [periplasm] → Zinc [cytosol]
   Genes: WP_082648719.1